Non-phosphorylated Entner-Doudoroff pathway in Emergencia timonensis CE91-St48

Genome GCF_022845775.1 (Clostridia); 5 of 11 orthologous groups present.

- Gdh, Glucose 1-dehydrogenase (COG1063; EC 1.1.1.47): MWM00_RS00575 (WP_118335801.1, 347 aa), MWM00_RS09135 (WP_118334976.1, 343 aa), MWM00_RS12645 (WP_227142508.1, 347 aa), MWM00_RS16740 (WP_118333148.1, 353 aa), MWM00_RS16765 (WP_118333138.1, 351 aa)
- GntF, Gluconate kinase (COG1070; EC 2.7.1.12): MWM00_RS00155 (WP_118335723.1, 519 aa), MWM00_RS00195 (WP_082907334.1, 512 aa), MWM00_RS16080 (WP_118333296.1, 513 aa)
- Gad, Gluconate dehydratase (COG4948; EC 4.2.1.39): MWM00_RS10925 (WP_118334439.1, 359 aa), MWM00_RS19565 (WP_118336590.1, 362 aa)
- CutA, Glyceraldehyde dehydrogenase large chain (COG1529; EC 1.2.99.8): MWM00_RS10755 (WP_118334510.1, 771 aa)
- CutC, Glyceraldehyde dehydrogenase small chain (COG2080; EC 1.2.99.8): MWM00_RS10765 (WP_067541487.1, 159 aa)
Not found in this genome: Gld (COG2303), Gnl (COG3386), GntK (COG3265), CutB (COG1319), GckA (COG2379), GarK (COG1929)
